Glycosylphosphatidylinositol-anchor biosynthesis in Cryptococcus neoformans H99

Class: Glycolipid biosynthesis. Proteins placed by automatic annotation (unreviewed entries).

Member: 1-acylglycerol-3-phosphate O-acyltransferase (EC 2.3.1.51). Genes: CNAG_01107 (J9VR06)
  a 1-acyl-sn-glycero-3-phosphate + an acyl-CoA = a 1,2-diacyl-sn-glycero-3-phosphate + CoA [RHEA:19709]
Other members. Genes: CNAG_03855 (J9VIW3), CNAG_00401 (J9VIX3), CNAG_03026 (J9VJR0), CNAG_02356 (J9VML1), CNAG_02871 (J9VQ42), CNAG_03126 (J9VSG3), CNAG_06655 (J9VW83), CNAG_05775 (J9VWL3), CNAG_05617 (J9VX62), CNAG_05574 (J9VZX5)
